One subsystem of Path2Models BMID000000140952, a genome-scale metabolic model of Desulfotomaculum kuznetsovii (strain DSM 6115 / VKM B-1805 / 17): 1 reaction.
The model assigns no subsystems; reactions are grouped by the KEGG pathway of their KEGG reaction, so a group may be only a fragment of its pathway. Arrows are two-way because the pipeline did not curate directions.

1. chorismate hydroxymutase, EC 5.4.4.2, 5.4.99.6
   chorismate(2-) <=> isochorismate(2-)  (intracellular)
   KEGG R01717

Subsystem: Biosynthesis of siderophore group nonribosomal peptides